Organism: Marchantia polymorpha
Source: MapMan bin assignment (PLAZA 5.0)

Genes assigned to this bin (1):
- Mapoly0012s0022

MapMan bin: Lipid metabolism > sphingolipid biosynthesis > sphingoid long-chain base kinase
Identifier: 5.4.8
Parent bin: Lipid metabolism > sphingolipid biosynthesis
